L-arginine biosynthesis in Pyrobaculum ferrireducens

Class: Amino-acid biosynthesis. Proteins placed by automatic annotation (unreviewed entries).

Sub-pathway: carbamoyl phosphate from bicarbonate
Step 1 of 1: carbamoyl-phosphate synthase (glutamine-hydrolyzing) (EC 6.3.5.5). Genes: carA (P186_2395, G7VC95)
  hydrogencarbonate + L-glutamine + 2 ATP + H2O = carbamoyl phosphate + L-glutamate + 2 ADP + phosphate + 2 H(+) [RHEA:18633]
  L-glutamine + H2O = L-glutamate + NH4(+) [RHEA:15889]
Step 1 of 1: carbamoyl-phosphate synthase (glutamine-hydrolyzing) (EC 6.3.5.5); carbamoyl-phosphate synthase (ammonia) (EC 6.3.4.16). Genes: carB (P186_2396, G7VC96)
  hydrogencarbonate + L-glutamine + 2 ATP + H2O = carbamoyl phosphate + L-glutamate + 2 ADP + phosphate + 2 H(+) [RHEA:18633]
  hydrogencarbonate + NH4(+) + 2 ATP = carbamoyl phosphate + 2 ADP + phosphate + 2 H(+) [RHEA:18029]

Sub-pathway: L-arginine from L-ornithine and carbamoyl phosphate
Step 2 of 3: argininosuccinate synthase (EC 6.3.4.5). Genes: argG (P186_1630, G7VG48)
  L-citrulline + L-aspartate + ATP = 2-(N(omega)-L-arginino)succinate + AMP + diphosphate + H(+) [RHEA:10932]
Step 3 of 3: argininosuccinate lyase (EC 4.3.2.1). Genes: argH (P186_1628, G7VG46)
  2-(N(omega)-L-arginino)succinate = fumarate + L-arginine [RHEA:24020]

Not placed at a step:
Member: [amino-group carrier protein]-L-2-aminoadipate 6-kinase (EC 2.7.2.17); [amino-group carrier protein]-L-glutamate 6-kinase (EC 2.7.2.19). Genes: lysZ (P186_1635, G7VG53)
  [amino-group carrier protein]-C-terminal-N-(1,4-dicarboxybutan-1-yl)-L-glutamine + ATP = [amino-group carrier protein]-C-terminal-N-(1-carboxy-5-phosphooxy-5-oxopentan-1-yl)-L-glutamine + ADP [RHEA:41944]
  [amino-group carrier protein]-C-terminal-gamma-(L-glutamyl)-L-glutamate + ATP = [amino-group carrier protein]-C-terminal-gamma-(5-phospho-L-glutamyl)-L-glutamate + ADP [RHEA:52632]
Member: [amino-group carrier protein]-6-phospho-L-2-aminoadipate reductase (EC 1.2.1.103); [amino-group carrier protein]-5-phospho-L-glutamate reductase (EC 1.2.1.106). Genes: lysY (P186_1636, G7VG54)
  [amino-group carrier protein]-C-terminal-N-(1-carboxy-5-oxopentan-1-yl)-L-glutamine + phosphate + NADP(+) = [amino-group carrier protein]-C-terminal-N-(1-carboxy-5-phosphooxy-5-oxopentan-1-yl)-L-glutamine + NADPH + H(+) [RHEA:41948]
  [amino-group carrier protein]-C-terminal-gamma-(L-glutamyl-5-semialdehyde)-L-glutamate + phosphate + NADP(+) = [amino-group carrier protein]-C-terminal-gamma-(5-phospho-L-glutamyl)-L-glutamate + NADPH + H(+) [RHEA:52668]
Member: [amino-group carrier protein]-gamma-(L-ornithyl)-L-glutamate aminotransferase (EC 2.6.1.124); [amino group carrier protein]-gamma-(L-lysyl)-L-glutamate aminotransferase (EC 2.6.1.118). Genes: lysJ (P186_1106, G7VCB9)
  [amino-group carrier protein]-C-terminal-gamma-(L-ornithyl)-L-glutamate + 2-oxoglutarate = [amino-group carrier protein]-C-terminal-gamma-(L-glutamyl-5-semialdehyde)-L-glutamate + L-glutamate [RHEA:52672]
  [amino-group carrier protein]-C-terminal-gamma-(L-lysyl)-L-glutamate + 2-oxoglutarate = [amino-group carrier protein]-C-terminal-N-(1-carboxy-5-oxopentan-1-yl)-L-glutamine + L-glutamate [RHEA:41952]
Member: [amino group carrier protein]-ornithine hydrolase (EC 3.5.1.132); [amino group carrier protein]-lysine hydrolase (EC 3.5.1.130). Genes: lysK (P186_1739, G7VGP9)
  [amino-group carrier protein]-C-terminal-gamma-(L-ornithyl)-L-glutamate + H2O = [amino-group carrier protein]-C-terminal-L-glutamate + L-ornithine [RHEA:52676]
  [amino-group carrier protein]-C-terminal-gamma-(L-lysyl)-L-glutamate + H2O = [amino-group carrier protein]-C-terminal-L-glutamate + L-lysine [RHEA:48684]
